# Amino acid metabolism > biosynthesis > shikimate family > phenylalanine and tyrosine > chorismate mutase

Organism: Cucumis sativus L.
Source: MapMan bin assignment (PLAZA 5.0)

Genes assigned to this bin (3):
- CsaV3_3G041000
- CsaV3_4G036570
- CsaV3_5G038370

Identifier: 4.1.5.2.1
Parent bin: Amino acid metabolism > biosynthesis > shikimate family > phenylalanine and tyrosine
